Oxidative Phosphorylation in Spiroplasma diminutum CUAS 1
Subsystem of EMBL GEMs Spiroplasma diminutum CUAS 1, a genome-scale metabolic model of Spiroplasma diminutum CUAS 1. It holds 4 reactions and 4 genes.
The model file names no subsystems; reactions are grouped by the subsystem or pathway that their identifiers have in BiGG, VMH, KEGG or MetaCyc, so a group may be only a fragment of its pathway.

1. Calcium transport via ABC system (CA2abc), EC 3.6.3.8
   ATP [cytosol] + H2O [cytosol] + Calcium [extracellular space] → ADP [cytosol] + Calcium [cytosol] + H+ [cytosol] + Phosphate [cytosol]
   Genes: WP_020836415.1

2. Cytochrome oxidase bo3 (ubiquinol-8: 4 protons) (periplasm) (CYTBO3_4pp)
   4 H+ [cytosol] + 0.5 O2 [cytosol] + Ubiquinol-8 [cytosol] → H2O [cytosol] + Ubiquinone-8 [cytosol] + 4 H+ [periplasm]

3. Succinate dehyrdogenase (SUCD4)
   Flavin adenine dinucleotide reduced + Ubiquinone-8 → Flavin adenine dinucleotide oxidized + Ubiquinol-8  (cytosol)

4. Thioredoxin reductase (NADPH) (TRDR), EC 1.8.1.9
   H+ + Nicotinamide adenine dinucleotide phosphate - reduced + Oxidized thioredoxin → Nicotinamide adenine dinucleotide phosphate + Reduced thioredoxin  (cytosol)
   Genes: WP_020836007.1 or WP_020836065.1 or WP_020836095.1

Genes: WP_020836415.1, WP_020836007.1, WP_020836065.1, WP_020836095.1